Peptidoglycan recycling in Duganella aquatilis

Class: Cell wall biogenesis. Proteins placed by automatic annotation (unreviewed entries).

Member: anhydro-N-acetylmuramic acid kinase (EC 2.7.1.170). Genes: anmK (GJ698_05910, A0A844CUQ3)
  1,6-anhydro-N-acetyl-beta-muramate + ATP + H2O = N-acetyl-D-muramate 6-phosphate + ADP + H(+) [RHEA:24952]
Member: N-acetylmuramic acid 6-phosphate etherase (EC 4.2.1.126). Genes: murQ (GJ698_09665, A0A844D6T2)
  N-acetyl-D-muramate 6-phosphate + H2O = N-acetyl-D-glucosamine 6-phosphate + (R)-lactate [RHEA:26410]
Member: UDP-N-acetylmuramate L-alanyl-gamma-D-glutamyl-meso-2,6-diaminoheptanedioate ligase (EC 6.3.2.45). Genes: mpl (GJ698_13785, A0A844CXJ4)
  UDP-N-acetyl-alpha-D-muramate + L-alanyl-gamma-D-glutamyl-meso-2,6-diaminopimelate + ATP = UDP-N-acetyl-alpha-D-muramoyl-L-alanyl-gamma-D-glutamyl-meso-2,6-diaminopimelate + ADP + phosphate + H(+) [RHEA:29563]
